Organism: Silvibacterium dinghuense. Proteins placed by automatic annotation (unreviewed entries).

Sub-pathway: L-ornithine and urea from L-arginine
Step 1 of 1: arginase (EC 3.5.3.1). Genes: rocF (ESZ00_17315, A0A4Q1SAT5)
  L-arginine + H2O = urea + L-ornithine [RHEA:20569]

Pathway: urea cycle (nitrogen metabolism) in Silvibacterium dinghuense.
